MapMan bin: Cell cycle organisation > DNA replication > preinitiation
Species: Miscanthus sinensis
Database: MapMan bin assignment (PLAZA 5.0)
Identifier: 13.2.1
Parent bin: Cell cycle organisation > DNA replication
Child terms with annotated genes: Cell cycle organisation > DNA replication > preinitiation > origin recognition complex (15); Cell cycle organisation > DNA replication > preinitiation > MCM replicative DNA helicase complex (19); Cell cycle organisation > DNA replication > preinitiation > helicase auxiliary factor (CDT1) (5); Cell cycle organisation > DNA replication > preinitiation > helicase loading factor (CDC6) (2); Cell cycle organisation > DNA replication > preinitiation > DNA topoisomerase (TOP1) (3); Cell cycle organisation > DNA replication > preinitiation > DNA topoisomerase (TOP2) (2); Cell cycle organisation > DNA replication > preinitiation > chromatin stabilizing factor (TSK) (2)

Cell cycle organisation > DNA replication > preinitiation > origin recognition complex (15):
- Misin01G064500
- Misin01G457600
- Misin02G061400
- Misin02G222600
- Misin02G454000
- Misin03G345200
- Misin04G366800
- Misin05G141400
- Misin06G113200
- Misin06G123400
- Misin06G225600
- Misin15G187700
- Misin15G188900
- Misin18G069500
- Misin19G066100

Cell cycle organisation > DNA replication > preinitiation > MCM replicative DNA helicase complex (19):
- Misin05G013300
- Misin05G051600
- Misin05G101100
- Misin05G164300
- Misin06G002500
- Misin06G039900
- Misin06G055400
- Misin06G157600
- Misin07G526900
- Misin08G311400
- Misin09G120500
- Misin10G093100
- Misin11G085600
- Misin14G126200
- Misin15G135700
- Misin16G094400
- Misin16G174200
- Misin17G097500
- Misin17G173100

Cell cycle organisation > DNA replication > preinitiation > helicase auxiliary factor (CDT1) (5):
Misin01G190100, Misin18G042000, Misin11G244500, Misin12G251800, Misin19G038800

Cell cycle organisation > DNA replication > preinitiation > helicase loading factor (CDC6) (2):
Misin06G331000, Misin05G333000

Cell cycle organisation > DNA replication > preinitiation > DNA topoisomerase (TOP1) (3):
Misin07G170100, Misin13G026000, Misin07G170200

Cell cycle organisation > DNA replication > preinitiation > DNA topoisomerase (TOP2) (2):
Misin07G455800, Misin08G251500

Cell cycle organisation > DNA replication > preinitiation > chromatin stabilizing factor (TSK) (2):
Misin07G515700, Misin08G287000
